# Glycosaminoglycan degradation - Micromonas commoda
KEGG pathway mis00531
Organism: Micromonas commoda (Eukaryotes > Plants > Green algae > Mamiellophyceae)
The steps and any description are KEGG's general ones. This genome's genes are matched to them by orthology.
Class: Metabolism > Glycan biosynthesis and metabolism

Reactions:
(GlcA)2 (GlcNAc)2 (S)2 => (GlcA)2 (GlcNAc)1 (S)2. G13038 + H2O <=> G13039 + N-Acetyl-D-glucosamine (R07816, EC 3.2.1.50). Catalysed by alpha-N-acetylglucosaminidase: MICPUN_59291.
